# Photosynthesis > photophosphorylation > ATP synthase complex > assembly

Organism: Oryza sativa Kitaake
Source: MapMan bin assignment (PLAZA 5.0)

Photosynthesis > photophosphorylation > ATP synthase complex > assembly > assembly factor (CGL160) (1):
OsKitaake01g276100

Photosynthesis > photophosphorylation > ATP synthase complex > assembly > assembly factor (BFA1) (1):
OsKitaake03g346000

Photosynthesis > photophosphorylation > ATP synthase complex > assembly > assembly factor (BFA3) (1):
- OsKitaake09g174600

Identifier: 1.1.9.3
Parent bin: Photosynthesis > photophosphorylation > ATP synthase complex
Child terms with annotated genes: Photosynthesis > photophosphorylation > ATP synthase complex > assembly > assembly factor (CGL160) (1); Photosynthesis > photophosphorylation > ATP synthase complex > assembly > assembly factor (BFA1) (1); Photosynthesis > photophosphorylation > ATP synthase complex > assembly > assembly factor (BFA3) (1)
